Organism: Rattus norvegicus (translated from human by orthology)

Regulation collected from pathway and interaction resources:
- Creb1 (Cyclic AMP-responsive element-binding protein 1) activates [this gene product] [SPIKE; PMID 21826657]
- Crtc2 (CREB-regulated transcription coactivator 2) activates [this gene product] [SPIKE; PMID 21826657]
- Signalling regulators without a cited paper, each activates [this gene product]: Nr4a1, Nr5a2 [Wang]
- Nr4a1 (Nuclear receptor subfamily 4 group A member 1) induces transcription of [this gene product] [ExTRI, GEREDB, JASPAR, SIGNOR, TRRUST, DoRothEA confidence A; PMID 15208301, 15498889, 15615861, 15666793, 19022561, 20083153, 23874725]
- Nr5a1 (Steroidogenic factor 1) induces transcription of [this gene product] [ARACNe-GTEx, ExTRI, IntAct, SIGNOR, TFactS, TRRD, TRRUST, DoRothEA confidence A; PMID 15615861, 15928316, 19022561, 22615892, 23530236, 23874725]
- Nr5a2 (Nuclear receptor subfamily 5 group A member 2) induces transcription of [this gene product] [ExTRI, SIGNOR, TRRUST, DoRothEA confidence D; PMID 14671206, 15928316, 19022561, 23874725]
- Nr3c1 induces transcription of [this gene product] [ExTRI, NTNU.Curated; PMID 12429139, 23831357]
- A6HC66 induces transcription of [this gene product] [Pavlidis2021; PMID 18930903]
- Eno1-ps1 induces transcription of [this gene product] [ExTRI, TRRUST; PMID 15642786]
- Eno1-ps20 induces transcription of [this gene product] [ExTRI, TRRUST; PMID 15642786]
- Fos (Protein c-Fos) induces transcription of [this gene product] [SIGNOR; PMID 19022561]
- Jun (Transcription factor Jun) induces transcription of [this gene product] [SIGNOR; PMID 19022561]
- Nr1h4 induces transcription of [this gene product] [ARACNe-GTEx, ExTRI, GEREDB, TRRUST, DoRothEA confidence D; PMID 19059462]
- Sf1 induces transcription of [this gene product] [TRRUST; PMID 23874725]
- Sp1 (Transcription factor Sp1) induces transcription of [this gene product] [DoRothEA-A, HTRI, HTRIdb, TRRUST, DoRothEA confidence A; PMID 8584035]
- Yy1 induces transcription of [this gene product] [DoRothEA-A, ExTRI, HTRI, HTRIdb, NTNU.Curated, SIGNOR, TRRUST, DoRothEA confidence A; PMID 15291746]

Target: Hsd3b
Identifier: P22072
Protein name: 3 beta-hydroxysteroid dehydrogenase/Delta 5-->4-isomerase type 2